Helicobacter pylori F17
=======================

Carbohydrate-active enzymes of this genome, by CAZy family (locus or protein name [GenBank protein]).
Taxonomy ID: 210
Lineage: cellular organisms; Bacteria; Pseudomonadati; Campylobacterota; Epsilonproteobacteria; Campylobacterales; Helicobacteraceae; Helicobacter
Glycoside Hydrolases (GH) in 3 proteins; GlycosylTransferases (GT) in 31 proteins; Carbohydrate Esterases (CE) in 1 proteins; Carbohydrate-Binding Modules (CBM) in 1 proteins

GH23
  HPF17_0589 [BAW37798.1]
GH23+CBM50
  HPF17_1498 [BAW38708.1]
GH33
  neuraminidase [BAW37675.1]
GT2
  HPF17_1118 [BAW38330.1]
GT4
  HPF17_0273 (CapJ) [BAW37483.1]
GT8
  HPF17_1314 [BAW38523.1]
  HPF17_1069 [BAW38280.1]
  HPF17_0202 [BAW37410.1]
  HPF17_1022 (fragment) [BAW38232.1]
  HPF17_0199 (fragment) [BAW37407.1]
  HPF17_1023 (RfaJ) (fragment) [BAW38233.1]
  HPF17_0200 [BAW37408.1]
GT9
  HPF17_1227 [BAW38437.1]
  HPF17_1136 [BAW38347.1]
  HPF17_0772 [BAW37981.1]
  HPF17_0951 (WaaC) [BAW38161.1]
GT10
  HPF17_0582 (fragment) [BAW37790.1]
  HPF17_0583 (fragment) [BAW37792.1]
  HPF17_0230 (FucT) [BAW37438.1]
  HPF17_0230 (FucT) (fragment) [BAW37439.1]
GT11
  HPF17_1110 (fragment) [BAW38322.1]
  HPF17_1109 (fragment) [BAW38320.1]
GT19
  HPF17_0751 [BAW37960.1]
GT25
  HPF17_0713 [BAW37922.1]
  HPF17_0692 [BAW37900.1]
  HPF17_0506 [BAW37714.1]
GT28
  HPF17_0151 (MurG) [BAW37359.1]
GT30
  HPF17_0303 [BAW37513.1]
GT51
  HPF17_0484 [BAW37692.1]
GT82
  HPF17_1012 (fragment) [BAW38222.1]
GT119
  HPF17_0625 (MreB) [BAW37834.1]
  HPF17_1487 (FtsW) [BAW38697.1]
GT121
  HPF17_0822 [BAW38031.1]
GTnc
  HPF17_0902 (fragment) [BAW38112.1]
CE11
  HPF17_0836 (LpxC) [BAW38046.1]